Organism: Thiemannella venezuelensis. Proteins placed by automatic annotation (unreviewed entries).

Member: molybdopterin molybdotransferase (EC 2.10.1.1). Genes: FHS22_001930 (A0A841CW90)
  adenylyl-molybdopterin + molybdate = Mo-molybdopterin + AMP + H(+) [RHEA:35047]
Member: GTP 3',8-cyclase (EC 4.1.99.22). Genes: moaA (FHS22_002596, A0A841D4I1)
  GTP + AH2 + S-adenosyl-L-methionine = (8S)-3',8-cyclo-7,8-dihydroguanosine 5'-triphosphate + 5'-deoxyadenosine + L-methionine + A + H(+) [RHEA:49576]
Member: cyclic pyranopterin monophosphate synthase (EC 4.6.1.17). Genes: moaC (FHS22_001931, A0A841D0Z4)
  (8S)-3',8-cyclo-7,8-dihydroguanosine 5'-triphosphate = cyclic pyranopterin phosphate + diphosphate [RHEA:49580]
Other members. Genes: FHS22_001932 (A0A841D2C8)

Pathway: molybdopterin biosynthesis (cofactor biosynthesis) in Thiemannella venezuelensis.
